Organism: Promethearchaeota archaeon bin132, genome GCA_020343655.1 (Asgardarchaeota); 1 of 4 orthologous groups of one pathway present.

- OCDMu, Ornithine cyclodeaminase (COG2423; EC 4.3.1.12): JSV23_07315 (UCD00693.1, 329 aa)
Not found in this genome: ProB (COG0263), ProA (COG0014), ProC (COG0345)

Pathway or system: Proline biosynthesis.
